# WNT3A
Organism: Canis lupus familiaris

Receptors in cell-cell communication lists:
APP (Amyloid-beta precursor protein (Fragment)): listed by ConnectomeDB2025; inferred from the human pair; PMID 34515635
FZD1: listed by ConnectomeDB2025; inferred from the human pair; PMID 10557084, 25605717, 28733458
FZD10: listed by ConnectomeDB2025; inferred from the human pair; PMID 24599775, 28733458
FZD2: listed by ConnectomeDB2025; inferred from the human pair; PMID 19910923, 25605717, 28733458
FZD3: listed by ConnectomeDB2025; inferred from the human pair; PMID 18212053
FZD4: listed by ConnectomeDB2025; inferred from the human pair; PMID 25605717, 27458145, 28733458, 30304675
FZD5: listed by ConnectomeDB2025; inferred from the human pair; PMID 22753465, 25605717, 28733458, 37014927
FZD6 (Frizzled-6): listed by ConnectomeDB2025; inferred from the human pair; PMID 21128903, 21665003, 24873871, 30594556
FZD7: listed by ConnectomeDB2025; inferred from the human pair; PMID 25605717, 28733458
FZD8: listed by ConnectomeDB2025; inferred from the human pair; PMID 20093360, 22303445, 25605717, 30304675
GPC3: listed by ConnectomeDB2025; inferred from the human pair; PMID 30963603
GPC5: listed by ConnectomeDB2025; inferred from the human pair; PMID 27157618
LGR5: listed by ConnectomeDB2025; inferred from the human pair; PMID 22473993
LRP5: listed by ConnectomeDB2025; inferred from the human pair; PMID 11336703
LRP6: listed by ConnectomeDB2025; inferred from the human pair; PMID 12897152, 20093360, 20713706, 30594556, 33545636
PTK7: listed by ConnectomeDB2025; inferred from the human pair; PMID 21772251, 28420671
RYK: listed by ConnectomeDB2025; inferred from the human pair; PMID 15454084